NAGA: predicted functional interactions
Reactome functional interaction network. Organism: Homo sapiens.

NAGA has a predicted functional interaction (classifier score) with IDUA (0.89), MAN2B1 (0.93).